Organism: Marinobacter vinifirmus. Proteins placed by automatic annotation (unreviewed entries).

Sub-pathway: dimethylallyl diphosphate from (2E)-4-hydroxy-3-methylbutenyl diphosphate
Step 1 of 1: 4-hydroxy-3-methylbut-2-enyl diphosphate reductase (EC 1.17.7.4). Genes: ispH (B9Q17_08025, A0A7Z1ILZ9)
  isopentenyl diphosphate + 2 oxidized [2Fe-2S]-[ferredoxin] + H2O = (2E)-4-hydroxy-3-methylbut-2-enyl diphosphate + 2 reduced [2Fe-2S]-[ferredoxin] + 2 H(+) [RHEA:24488]
  dimethylallyl diphosphate + 2 oxidized [2Fe-2S]-[ferredoxin] + H2O = (2E)-4-hydroxy-3-methylbut-2-enyl diphosphate + 2 reduced [2Fe-2S]-[ferredoxin] + 2 H(+) [RHEA:24825]

Pathway: dimethylallyl diphosphate biosynthesis (isoprenoid biosynthesis) in Marinobacter vinifirmus.
